# Retinol metabolism - Athalia rosae (coleseed sawfly)
KEGG pathway aroa00830
Organism: Athalia rosae (coleseed sawfly) (Eukaryotes > Animals > Insects > Hymenoptera)
Projected from a reference pathway through KEGG orthologs, so not all of it need apply to this organism.
Class: Metabolism > Metabolism of cofactors and vitamins

Reactions:
- Retinal => Retinoate. Retinal + NAD+ + H2O <=> Retinoate + NADH + H+ (R02123, EC 1.2.1.36). Catalysed by retinal dehydrogenase: 105690383.
- Retinoate => all-trans-Retinoyl-beta-glucuronide. Retinoate + UDP-glucuronate <=> all-trans-Retinoyl-beta-glucuronide + UDP (R02902, EC 2.4.1.17). Catalysed by glucuronosyltransferase: 105683082, 110117223, 105685103, 105686812, 105686870, 105687057, 105687230, 105687360, 105687625, 105687979, 125500558, 125500559, 105690352, 105690017, 105690018, 105690019, 105690204, 105690205, 105691798, 105692175.
- Retinoate => all-trans-18-Hydroxyretinoic acid. Retinoate + [Reduced NADPH---hemoprotein reductase] + Oxygen <=> all-trans-18-Hydroxyretinoic acid + [Oxidized NADPH---hemoprotein reductase] + H2O (R08390, EC 1.14.14.1). Catalysed by cytochrome P450 family 3 subfamily A: 105683931.
- Retinoate => all-trans-5,6-Epoxyretinoic acid. Retinoate + NADPH + H+ + Oxygen <=> all-trans-5,6-Epoxyretinoic acid + NADP+ + H2O (R08391, EC 1.14.14.1). Catalysed by cytochrome P450 family 3 subfamily A: 105683931.
- Retinoate => all-trans-4-Hydroxyretinoic acid. Retinoate + [Reduced NADPH---hemoprotein reductase] + Oxygen <=> all-trans-4-Hydroxyretinoic acid + [Oxidized NADPH---hemoprotein reductase] + H2O (R08392, EC 1.14.14.1). Catalysed by cytochrome P450 family 3 subfamily A: 105683931.
- 11-cis-Retinol => 11-cis-Retinyl palmitate. Palmitoyl-CoA + 11-cis-Retinol <=> CoA + 11-cis-Retinyl palmitate (R08381, EC 2.3.1.76). Catalysed by diacylglycerol O-acyltransferase 1: mdy (105692225).
- 9-cis-Retinal => 9-cis-Retinoic acid. 9-cis-Retinal + NAD+ + H2O <=> 9-cis-Retinoic acid + NADH + H+ (R08385, EC 1.2.1.36). Catalysed by retinal dehydrogenase: 105690383.
- 9-cis-Retinol <=> 9-cis-Retinal. 9-cis-Retinol + NADP+ <=> 9-cis-Retinal + NADPH + H+ (R08383, EC 1.1.1.-). Catalysed by dehydrogenase/reductase SDR family member 4: DHRS4 (105685778); retinol dehydrogenase 12: 105688843, 105692711.
- Retinol <=> Retinal. Retinol + NAD+ <=> Retinal + NADH + H+ (R02124, EC 1.1.1.1, 1.1.1.105). Catalysed by S-(hydroxymethyl)glutathione dehydrogenase / alcohol dehydrogenase: Fdh (105693548); all-trans-retinol dehydrogenase (NAD+): 105687598, 105687599.
- Retinol => Retinyl ester. Acyl-CoA + Retinol <=> CoA + Retinyl ester (R02366, EC 2.3.1.76). Catalysed by diacylglycerol O-acyltransferase 1: mdy.
- Retinol <=> Retinyl palmitate. Palmitoyl-CoA + Retinol <=> CoA + Retinyl palmitate (R02367, EC 2.3.1.76). Catalysed by diacylglycerol O-acyltransferase 1: mdy.
- Retinol <=> Retinal. Retinol + NADP+ <=> Retinal + NADPH + H+ (R08379, EC 1.1.1.300). Catalysed by dehydrogenase/reductase SDR family member 4: DHRS4; retinol dehydrogenase 12: 105688843, 105692711.
